1,6-anhydro-N-acetylmuramate degradation in Ketobacter alkanivorans

Class: Amino-sugar metabolism. Proteins placed by automatic annotation (unreviewed entries).

Member: anhydro-N-acetylmuramic acid kinase (EC 2.7.1.170). Genes: anmK (Kalk_06545, A0A2K9LIA6)
  1,6-anhydro-N-acetyl-beta-muramate + ATP + H2O = N-acetyl-D-muramate 6-phosphate + ADP + H(+) [RHEA:24952]
